Organism: Proteiniclasticum ruminis. Proteins placed by automatic annotation (unreviewed entries).

Sub-pathway: AMP from IMP
Step 1 of 2: adenylosuccinate synthase (EC 6.3.4.4). Genes: purA (SAMN04488695_1178, A0A1I5EIL0)
  IMP + L-aspartate + GTP = N(6)-(1,2-dicarboxyethyl)-AMP + GDP + phosphate + 2 H(+) [RHEA:15753]
Step 2 of 2: adenylosuccinate lyase (EC 4.3.2.2). Genes: SAMN04488695_101336 (A0A1I4Y1Q5)
  (2S)-2-[5-amino-1-(5-phospho-beta-D-ribosyl)imidazole-4-carboxamido]succinate = 5-amino-1-(5-phospho-beta-D-ribosyl)imidazole-4-carboxamide + fumarate [RHEA:23920]
  N(6)-(1,2-dicarboxyethyl)-AMP = fumarate + AMP [RHEA:16853]

Pathway: AMP biosynthesis via de novo pathway (purine metabolism) in Proteiniclasticum ruminis.
